A KEGG organism pathway
Organism: Parageobacillus toebii NBRC 107807 (Prokaryotes > Bacteria > Bacilli > Parageobacillus)
Derived from the reference map by orthology, which does not show that the pathway is active here.

Reactions
* Propanoyl-CoA <=> Propenoyl-CoA. Electron-transferring flavoprotein + Propanoyl-CoA <=> Reduced electron-transferring flavoprotein + Propenoyl-CoA (R04432, EC 1.3.8.1). Catalysed by butyryl-CoA dehydrogenase: DER53_04220.
* Propenoyl-CoA <=> 3-Hydroxypropionyl-CoA. 3-Hydroxypropionyl-CoA <=> Propenoyl-CoA + H2O (R03045, EC 4.2.1.17). Catalysed by enoyl-CoA hydratase: DER53_14795.
* 3-Oxopropanoate => Acetyl-CoA. 3-Oxopropanoate + CoA + NAD+ <=> Acetyl-CoA + CO2 + NADH + H+ (R00705, EC 1.2.1.18, 1.2.1.27). Catalysed by malonate-semialdehyde dehydrogenase (acetylating) / methylmalonate-semialdehyde dehydrogenase: DER53_15235.
* 3-Oxopropanoate => Acetyl-CoA. 3-Oxopropanoate + CoA + NADP+ <=> Acetyl-CoA + CO2 + NADPH + H+ (R00706, EC 1.2.1.18). Catalysed by malonate-semialdehyde dehydrogenase (acetylating) / methylmalonate-semialdehyde dehydrogenase: DER53_15235.
* beta-Alanine => Pantothenate. ATP + (R)-Pantoate + beta-Alanine <=> AMP + Diphosphate + Pantothenate (R02473, EC 6.3.2.1). Catalysed by pantoate--beta-alanine ligase: DER53_15425.
* L-Aspartate => beta-Alanine. L-Aspartate <=> beta-Alanine + CO2 (R00489, EC 4.1.1.11). Catalysed by aspartate 1-decarboxylase: panD (DER53_15420).
* 3-Aminopropanal => beta-Alanine. 3-Aminopropanal + NAD+ + H2O <=> beta-Alanine + NADH + H+ (R00904, EC 1.2.1.3). Catalysed by aldehyde dehydrogenase (NAD+): DER53_08695, DER53_12550, DER53_14315, DER53_14785.
* 4-Aminobutyraldehyde => 4-Aminobutanoate. 4-Aminobutyraldehyde + NAD+ + H2O <=> 4-Aminobutanoate + NADH + H+ (R02549, EC 1.2.1.3). Catalysed by aldehyde dehydrogenase (NAD+): DER53_08695, DER53_12550, DER53_14315, DER53_14785.

This pathway is beta-Alanine metabolism - Parageobacillus toebii NBRC 107807.
KEGG pathway ptb00410
Class: Metabolism > Metabolism of other amino acids
